MapMan bin: RNA processing > pre-mRNA splicing > U12-type-intron-specific minor spliceosome > U11/U12 small nuclear ribonucleoprotein particle (snRNP) > RNA chaperone (U11/U12-31K)
Species: Spirodela polyrhiza
Database: MapMan bin assignment (PLAZA 5.0)
Identifier: 16.2.4.2.3
Parent bin: RNA processing > pre-mRNA splicing > U12-type-intron-specific minor spliceosome > U11/U12 small nuclear ribonucleoprotein particle (snRNP)

Genes assigned to this bin (1):
- Spipo11G0055000
